78355.7 (emmamglass/ProbioticsAndWomensHealth): Terpenoid backbone biosynthesis
Organism: Streptomyces somaliensis
13 reactions and 12 genes.
The model file names no subsystems; reactions are grouped by the subsystem or pathway that their identifiers have in BiGG, VMH, KEGG or MetaCyc, so a group may be only a fragment of its pathway.
Identifiers like srn:A4G23_04218 are KEGG genes, often of other species, which seem to stand in for this genome's matching genes.

1. 1-Deoxy-D-xylulose-5-phosphate isomeroreductase, EC 1.1.1.267
   2-C-methyl-D-erythritol4-phosphate + NADP <=> 1-deoxy-D-xylulose5-phosphate + NADPH + H+  (cytosol)
   Genes: srn:A4G23_04218

2. (E)-4-hydroxy-3-methylbut-2-en-1-yl-diphosphate:oxidized ferredoxin, EC 1.17.7.1
   2-C-methyl-D-erythritol2-4-cyclodiphosphate + 2 H+ + 2 Reducedferredoxin <=> H2O + 1-Hydroxy-2-methyl-2-butenyl 4-diphosphate + 2 Oxidizedferredoxin  (cytosol)
   Genes: srn:A4G23_04220

3. (E)-4-hydroxy-3-methylbut-2-en-1-yl diphosphate reductase, EC 1.17.1.2
   1-Hydroxy-2-methyl-2-butenyl 4-diphosphate + NADH + H+ => DMAPP + H2O + NAD  (cytosol)
   Genes: srn:A4G23_03703 or mtho:MOTHE_c13140

4. (2E,6E)-farnesyl diphosphate synthetase, EC 2.5.1.1
   Isopentenyldiphosphate + DMAPP => PPi + H+ + Geranyldiphosphate  (cytosol)
   Genes: srn:A4G23_02880 or srn:A4G23_05041

5. Z-farnesyl diphosphate synthase, EC 2.5.1.68
   Geranyldiphosphate + Isopentenyldiphosphate => (2Z,6E)-Farnesyl diphosphate + PPi + H+  (cytosol)
   Genes: srn:A4G23_03681

6. (2E,6E)-farnesyl diphosphate synthase, EC 2.5.1.10
   Isopentenyldiphosphate + Geranyldiphosphate => PPi + H+ + Farnesyldiphosphate  (cytosol)
   Genes: srn:A4G23_02880 or srn:A4G23_05041

7. Heppp Synthase, EC 2.5.1.30
   4 Isopentenyldiphosphate + Farnesyldiphosphate => all-trans-Heptaprenyl diphosphate + 4 PPi + 4 H+  (cytosol)
   Genes: srn:A4G23_03274

8. Trans,Trans-Farnesyl-Diphosphate:Isopentenyl-Diphosphate Farnesyltranstransferase, EC 2.5.1.29
   Isopentenyldiphosphate + Farnesyldiphosphate => PPi + H+ + Geranylgeranyl diphosphate  (cytosol)
   Genes: srn:A4G23_02880 or srn:A4G23_05041

9. Isopentenylpyrophosphate Isomerase, EC 5.3.3.2
   Isopentenyldiphosphate <=> DMAPP  (cytosol)
   Genes: srn:A4G23_05028

10. (E)-4-hydroxy-3-methylbut-2-en-1-yl diphosphate reductase, EC 1.17.1.2
   NADPH + H+ + 1-Hydroxy-2-methyl-2-butenyl 4-diphosphate => H2O + NADP + Isopentenyldiphosphate  (cytosol)
   Genes: srn:A4G23_03703 or mtho:MOTHE_c13140

11. Di-Trans,Poly-Cis-Decaprenyl-Diphosphate:Isopentenyl-Diphosphate, EC 2.5.1.31
   trans,trans,cis-Geranylgeranyl diphosphate + 7 Isopentenyldiphosphate => 7 PPi + 7 H+ + Bactoprenyl diphosphate  (cytosol)
   Genes: srn:A4G23_01598

12. Cdp-Me Kinase, EC 2.7.1.148
   4--cytidine5-diphospho-2-C-methyl-D-erythritol + ATP <=> 2-phospho-4--cytidine5-diphospho-2-C-methyl-D-erythritol + ADP + H+  (cytosol)
   Genes: srn:A4G23_02174

13. 2-C-methyl-D-erythritol 2,4-cyclodiphosphate synthase, EC 4.6.1.12
   CMP + 2-C-methyl-D-erythritol2-4-cyclodiphosphate => 2-phospho-4--cytidine5-diphospho-2-C-methyl-D-erythritol  (cytosol)
   Genes: srn:A4G23_02476